# Carbohydrate metabolism > gluconeogenesis > phosphoenolpyruvate carboxykinase

Organism: Malus domestica
Source: MapMan bin assignment (PLAZA 5.0)

Genes assigned to this bin (4):
- MD08G1207000
- MD15G1391200
- MD15G1405400
- MD01G1046200

Identifier: 3.10.1
Parent bin: Carbohydrate metabolism > gluconeogenesis
